A KEGG organism pathway
Organism: Sphingorhabdus sp. YGSMI21 (Prokaryotes > Bacteria > Alphaproteobacteria > Sphingorhabdus)
The steps and any description are KEGG's general ones. This genome's genes are matched to them by orthology.

## Reactions
* 3-Oxo-OPC8-CoA => OPC6-CoA. OPC6-CoA + Acetyl-CoA <=> CoA + 3-Oxo-OPC8-CoA (R07891, EC 2.3.1.16). Catalysed by acetyl-CoA acyltransferase: CHN51_07890, CHN51_08500, CHN51_15060.
* 3-Oxo-OPC6-CoA => OPC4-CoA. OPC4-CoA + Acetyl-CoA <=> CoA + 3-Oxo-OPC6-CoA (R07895, EC 2.3.1.16). Catalysed by acetyl-CoA acyltransferase: CHN51_07890, CHN51_08500, CHN51_15060.
* 3-Oxo-OPC4-CoA => (+)-7-Isojasmonic acid CoA. (+)-7-Isojasmonic acid CoA + Acetyl-CoA <=> CoA + 3-Oxo-OPC4-CoA (R07899, EC 2.3.1.16). Catalysed by acetyl-CoA acyltransferase: CHN51_07890, CHN51_08500, CHN51_15060.
* Phosphatidylcholine => (9Z,12Z,15Z)-Octadecatrienoic acid. Phosphatidylcholine + H2O <=> 1-Acyl-sn-glycero-3-phosphocholine + (9Z,12Z,15Z)-Octadecatrienoic acid (R07859, EC 3.1.1.4). Catalysed by TAG lipase / steryl ester hydrolase / phospholipase A2 / LPA acyltransferase: CHN51_17120.

Name of this pathway: alpha-Linolenic acid metabolism - Sphingorhabdus sp. YGSMI21
KEGG pathway sphy00592
Class: Metabolism > Lipid metabolism
